L-isoleucine biosynthesis in Ichthyobacterium seriolicida

Class: Amino-acid biosynthesis. Proteins placed by automatic annotation (unreviewed entries).

Sub-pathway: L-isoleucine from 2-oxobutanoate
Step 4 of 4: branched-chain-amino-acid transaminase (EC 2.6.1.42). Genes: JBKA6_1035 (A0A1J1EC10)
  L-leucine + 2-oxoglutarate = 4-methyl-2-oxopentanoate + L-glutamate [RHEA:18321]
  L-isoleucine + 2-oxoglutarate = (S)-3-methyl-2-oxopentanoate + L-glutamate [RHEA:24801]
  L-valine + 2-oxoglutarate = 3-methyl-2-oxobutanoate + L-glutamate [RHEA:24813]

Not placed at a step:
Other members. Genes: JBKA6_0311 (A0A1J1E2R6)
